Benzoate degradation - Agrobacterium vaccinii
KEGG pathway avq00362
Organism: Agrobacterium vaccinii (Prokaryotes > Bacteria > Alphaproteobacteria > Agrobacterium)
Genes are placed on KEGG's reference pathway by orthology. The organism may not use every step.
Class: Metabolism > Xenobiotics biodegradation and metabolism

[Reactions]
* 2-Oxo-2,3-dihydrofuran-5-acetate => 3-Oxoadipate. 2-Oxo-2,3-dihydrofuran-5-acetate + H2O <=> 3-Oxoadipate (R02991, EC 3.1.1.24). Catalysed by 3-oxoadipate enol-lactonase: pcaD (HRR99_21725).
* Cyclohexane-1-carboxylate => trans-4-Hydroxycyclohexanecarboxylate. Cyclohexane-1-carboxylate + 2 Reduced ferredoxin + Oxygen + 2 H+ <=> trans-4-Hydroxycyclohexanecarboxylate + 2 Oxidized ferredoxin + H2O (R13327, EC 1.14.15.40). Catalysed by 3-phenylpropionate/trans-cinnamate dioxygenase ferredoxin reductase component: HRR99_04510; ferredoxin, 2Fe-2S: HRR99_08085.
* Catechol => 2-Hydroxymuconate semialdehyde. Catechol + Oxygen <=> 2-Hydroxymuconate semialdehyde (R00816, EC 1.13.11.2). Catalysed by catechol 2,3-dioxygenase: HRR99_03825.
* 2-Hydroxymuconate <=> gamma-Oxalocrotonate (R03966, EC 5.3.2.6). Catalysed by 4-oxalocrotonate tautomerase: HRR99_00805.
* 3-Oxoadipate => 3-Oxoadipyl-CoA. Succinyl-CoA + 3-Oxoadipate <=> Succinate + 3-Oxoadipyl-CoA (R02990, EC 2.8.3.6). Catalysed by 3-oxoadipate CoA-transferase, alpha subunit: HRR99_21700; 3-oxoadipate CoA-transferase, beta subunit: HRR99_21695.
* 3-Oxoadipyl-CoA => Succinyl-CoA + Acetyl-CoA. Succinyl-CoA + Acetyl-CoA <=> CoA + 3-Oxoadipyl-CoA (R00829, EC 2.3.1.174). Catalysed by 3-oxoadipyl-CoA thiolase: pcaF (HRR99_21690).
* 3,4-Dihydroxybenzoate => 3-Carboxy-cis,cis-muconate. 3,4-Dihydroxybenzoate + Oxygen <=> 3-Carboxy-cis,cis-muconate (R01631, EC 1.13.11.3). Catalysed by protocatechuate 3,4-dioxygenase, alpha subunit: pcaG (HRR99_21740); protocatechuate 3,4-dioxygenase, beta subunit: pcaH (HRR99_21735).
* 3-Carboxy-cis,cis-muconate => 2-Carboxy-2,5-dihydro-5-oxofuran-2-acetate. 2-Carboxy-2,5-dihydro-5-oxofuran-2-acetate <=> 3-Carboxy-cis,cis-muconate (R03307, EC 5.5.1.2). Catalysed by 3-carboxy-cis,cis-muconate cycloisomerase: HRR99_21745.
* 2-Carboxy-2,5-dihydro-5-oxofuran-2-acetate <=> 2-Oxo-2,3-dihydrofuran-5-acetate. 2-Carboxy-2,5-dihydro-5-oxofuran-2-acetate <=> 2-Oxo-2,3-dihydrofuran-5-acetate + CO2 (R03470, EC 4.1.1.44). Catalysed by 4-carboxymuconolactone decarboxylase: pcaC (HRR99_21730).
* Parapyruvate => Pyruvate. Parapyruvate <=> 2 Pyruvate (R00008, EC 4.1.3.17). Catalysed by 4-hydroxy-4-methyl-2-oxoglutarate aldolase: HRR99_16210.
* 4-Hydroxybenzoate <=> 3,4-Dihydroxybenzoate. 4-Hydroxybenzoate + Oxygen + NADPH + H+ <=> 3,4-Dihydroxybenzoate + NADP+ + H2O (R01298, EC 1.14.13.2). Catalysed by p-hydroxybenzoate 3-monooxygenase: pobA (HRR99_21715).
* 4-Hydroxybenzoyl-CoA => 4-Hydroxybenzoate. 4-Hydroxybenzoyl-CoA + H2O <=> 4-Hydroxybenzoate + CoA (R01301, EC 3.1.2.23). Catalysed by 4-hydroxybenzoyl-CoA thioesterase: HRR99_19105.
* 3-Hydroxypimeloyl-CoA => 3-Oxopimeloyl-CoA. 3-Hydroxypimeloyl-CoA + NAD+ <=> 3-Oxopimeloyl-CoA + NADH + H+ (R05305, EC 1.1.1.35). Catalysed by 3-hydroxyacyl-CoA dehydrogenase / enoyl-CoA hydratase / 3-hydroxybutyryl-CoA epimerase: HRR99_01520; 3-hydroxyacyl-CoA dehydrogenase: HRR99_17295.
* Glutaryl-CoA => Crotonoyl-CoA. Glutaryl-CoA + Electron-transferring flavoprotein <=> Crotonoyl-CoA + Reduced electron-transferring flavoprotein + CO2 (R02488, EC 1.3.8.6). Catalysed by glutaryl-CoA dehydrogenase: HRR99_12870.
* Crotonoyl-CoA => (S)-3-Hydroxybutanoyl-CoA. (S)-3-Hydroxybutanoyl-CoA <=> Crotonoyl-CoA + H2O (R03026, EC 4.2.1.17). Catalysed by enoyl-CoA hydratase: HRR99_15115; 3-hydroxyacyl-CoA dehydrogenase / enoyl-CoA hydratase / 3-hydroxybutyryl-CoA epimerase: HRR99_01520.
* (S)-3-Hydroxybutanoyl-CoA => Acetoacetyl-CoA. (S)-3-Hydroxybutanoyl-CoA + NADP+ <=> Acetoacetyl-CoA + NADPH + H+ (R01976, EC 1.1.1.157). Catalysed by 3-hydroxybutyryl-CoA dehydrogenase: HRR99_18825.
* Acetoacetyl-CoA => Acetyl-CoA. 2 Acetyl-CoA <=> CoA + Acetoacetyl-CoA (R00238, EC 2.3.1.9). Catalysed by acetyl-CoA C-acetyltransferase: HRR99_01510, HRR99_13745, HRR99_21880.
* 4-Carboxy-4-hydroxy-2-oxoadipate <=> Oxaloacetate + Pyruvate (R00350, EC 4.1.3.17). Catalysed by 4-hydroxy-4-methyl-2-oxoglutarate aldolase: HRR99_16210.
* 3-Sulfocatechol => 2-Hydroxymuconate. 3-Sulfocatechol + Oxygen + H2O <=> 2-Hydroxymuconate + Sulfite (R07795, EC 1.13.11.2). Catalysed by catechol 2,3-dioxygenase: HRR99_03825.
